KEGG_TRANSCRIPTION_INITIATION_FACTOR_TFIID_SUBUNIT_9B
Populus trichocarpa, PlantGSEA

transcription initiation factor TFIID subunit 9B

Genes (1):
Potri.001G168300
